MapMan bin: Protein biosynthesis > ribosome biogenesis > small ribosomal subunit (SSU) > SSU processome > pre-40S ribosomal subunit nuclear export > export factor (Ltv1)
Species: Actinidia chinensis
Database: MapMan bin assignment (PLAZA 5.0)
Identifier: 17.1.3.2.2.1
Parent bin: Protein biosynthesis > ribosome biogenesis > small ribosomal subunit (SSU) > SSU processome > pre-40S ribosomal subunit nuclear export

Genes assigned to this bin (2):
- Actinidia15387
- Actinidia29798
